Organism: Streptomyces violaceusniger. Proteins placed by automatic annotation (unreviewed entries).

Sub-pathway: L-leucine from 3-methyl-2-oxobutanoate
Step 2 of 4: 3-isopropylmalate dehydratase (EC 4.2.1.33). Genes: leuC (SVIO_075610, A0A4D4LEL5), leuD (SVIO_075620, A0A4D4LGC2)
  (2R,3S)-3-isopropylmalate = (2S)-2-isopropylmalate [RHEA:32287]
Step 4 of 4: branched-chain-amino-acid transaminase (EC 2.6.1.42). Genes: ilvE (SVIO_075370, A0A4D4L985)
  L-leucine + 2-oxoglutarate = 4-methyl-2-oxopentanoate + L-glutamate [RHEA:18321]
  L-isoleucine + 2-oxoglutarate = (S)-3-methyl-2-oxopentanoate + L-glutamate [RHEA:24801]
  L-valine + 2-oxoglutarate = 3-methyl-2-oxobutanoate + L-glutamate [RHEA:24813]

Pathway: L-leucine biosynthesis (amino-acid biosynthesis) in Streptomyces violaceusniger.
